Solute transport > primary active transport > P-type ATPase superfamily > P3 family > P3A-type proton-translocating ATPase (AHA)
Aegilops tauschii, MapMan bin assignment (PLAZA 5.0)

Identifier: 24.1.2.3.1
Parent bin: Solute transport > primary active transport > P-type ATPase superfamily > P3 family

Genes assigned to this bin (9):
AET1Gv20624600 AET2Gv21103000 AET4Gv20053000 AET4Gv20724200 AET4Gv20853900 AET5Gv20010900 AET6Gv20889300 AET7Gv20369700 AET7Gv21252700
